GHSR
Organism: Pan troglodytes

Ligands in cell-cell communication lists:
1. CORT: listed by ConnectomeDB2025; inferred from the human pair; PMID 11227737
2. GHRH: listed by ConnectomeDB2025; inferred from the human pair; PMID 19088192
3. GHRL: listed by ConnectomeDB2025; inferred from the human pair; PMID 10604470, 11227737, 11314756, 12907757, 15905359, 21402696
4. LEAP2: listed by ConnectomeDB2025; inferred from the human pair; PMID 29233536